Organism: Cytospora chrysosperma. Proteins placed by automatic annotation (unreviewed entries).

Sub-pathway: 5-aminolevulinate from glycine
Step 1 of 1: 5-aminolevulinate synthase (EC 2.3.1.37). Genes: VSDG_09164 (A0A423VCE8)
  succinyl-CoA + glycine + H(+) = 5-aminolevulinate + CO2 + CoA [RHEA:12921]

Sub-pathway: coproporphyrinogen-III from 5-aminolevulinate
Step 1 of 4: porphobilinogen synthase (EC 4.2.1.24). Genes: VSDG_04304 (A0A423W5M7)
  2 5-aminolevulinate = porphobilinogen + 2 H2O + H(+) [RHEA:24064]
Step 2 of 4: hydroxymethylbilane synthase (EC 2.5.1.61). Genes: VSDG_01780 (A0A423WHC7)
  4 porphobilinogen + H2O = hydroxymethylbilane + 4 NH4(+) [RHEA:13185]
Step 4 of 4: uroporphyrinogen decarboxylase (EC 4.1.1.37). Genes: VSDG_02256 (A0A423WEE8)
  uroporphyrinogen III + 4 H(+) = coproporphyrinogen III + 4 CO2 [RHEA:19865]
  uroporphyrinogen I + 4 H(+) = coproporphyrinogen I + 4 CO2 [RHEA:31239]

Not placed at a step:
Other members. Genes: VSDG_03453 (A0A423WA38), VSDG_01201 (A0A423WLF8)

Pathway: protoporphyrin-IX biosynthesis (porphyrin-containing compound metabolism) in Cytospora chrysosperma.
